Organism: Cladophialophora carrionii. Proteins placed by automatic annotation (unreviewed entries).

Other members. Genes: ERG2 (CLCR_07515, A0A1C1CPH0)

Pathway: ergosterol biosynthesis (steroid metabolism) in Cladophialophora carrionii.
